A KEGG organism pathway
Organism: Paenibacillus riograndensis (Prokaryotes > Bacteria > Bacilli > Paenibacillus)
The steps and any description are KEGG's general ones. This genome's genes are matched to them by orthology.

Reaction sequence 1 (genes listed for only part of it):
(1) Malonyl-[acyl-carrier protein] => Malonyl-[acp] methyl ester. Reaction R09543. No gene is listed for this step.
(2) Malonyl-[acp] methyl ester => 3-Ketoglutaryl-[acp] methyl ester. Malonyl-[acp] methyl ester + Malonyl-[acyl-carrier protein] <=> 3-Ketoglutaryl-[acp] methyl ester + CO2 + Acyl-carrier protein (R10115, EC 2.3.1.179). Catalysed by 3-oxoacyl-[acyl-carrier-protein] synthase II: fabF1 (PRIO_3077), fabF3 (PRIO_3163).
(3) 3-Ketoglutaryl-[acp] methyl ester => 3-Hydroxyglutaryl-[acp] methyl ester. 3-Ketoglutaryl-[acp] methyl ester + NADPH + H+ <=> 3-Hydroxyglutaryl-[acp] methyl ester + NADP+ (R10116, EC 1.1.1.100). Catalysed by 3-oxoacyl-[acyl-carrier protein] reductase: fabG5 (PRIO_6677).
(4) 3-Hydroxyglutaryl-[acp] methyl ester => Enoylglutaryl-[acp] methyl ester. 3-Hydroxyglutaryl-[acp] methyl ester <=> Enoylglutaryl-[acp] methyl ester + H2O (R10117, EC 4.2.1.59). Catalysed by 3-hydroxyacyl-[acyl-carrier-protein] dehydratase: fabZ (PRIO_2259), PRIO_6303.
(5) Enoylglutaryl-[acp] methyl ester => Glutaryl-[acp] methyl ester. Reaction R10118. No gene is listed for this step.
(6) Glutaryl-[acp] methyl ester => 3-Ketopimeloyl-[acp] methyl ester. Glutaryl-[acp] methyl ester + Malonyl-[acyl-carrier protein] <=> 3-Ketopimeloyl-[acp] methyl ester + CO2 + Acyl-carrier protein (R10119, EC 2.3.1.179). Catalysed by 3-oxoacyl-[acyl-carrier-protein] synthase II: fabF1, fabF3.
(7) 3-Ketopimeloyl-[acp] methyl ester => 3-Hydroxypimeloyl-[acp] methyl ester. 3-Ketopimeloyl-[acp] methyl ester + NADPH + H+ <=> 3-Hydroxypimeloyl-[acp] methyl ester + NADP+ (R10120, EC 1.1.1.100). Catalysed by 3-oxoacyl-[acyl-carrier protein] reductase: fabG5.
(8) 3-Hydroxypimeloyl-[acp] methyl ester => Enoylpimeloyl-[acp] methyl ester. 3-Hydroxypimeloyl-[acp] methyl ester <=> Enoylpimeloyl-[acp] methyl ester + H2O (R10121, EC 4.2.1.59). Catalysed by 3-hydroxyacyl-[acyl-carrier-protein] dehydratase: fabZ, PRIO_6303.
(9) Enoylpimeloyl-[acp] methyl ester => Pimeloyl-[acyl-carrier protein] methyl ester. Reaction R10122. No gene is listed for this step.
(10) Pimeloyl-[acyl-carrier protein] methyl ester => Pimeloyl-[acyl-carrier protein]. Reaction R09725. No gene is listed for this step.

Further reactions:
* Dethiobiotin => Biotin. Dethiobiotin + Sulfur donor + 2 S-Adenosyl-L-methionine + 2 e- + 2 H+ <=> Biotin + 2 L-Methionine + 2 5'-Deoxyadenosine (R01078, EC 2.8.1.6). Catalysed by biotin synthase: PRIO_3929.
* Biotin => Biotinyl-5'-AMP. ATP + Biotin <=> Diphosphate + Biotinyl-5'-AMP (R01074, EC 6.3.4.15). Catalysed by BirA family transcriptional regulator, biotin operon repressor / biotin---[acetyl-CoA-carboxylase] ligase: PRIO_4440.
* Biotinyl-5'-AMP => Holo-[carboxylase]. Biotinyl-5'-AMP + Apo-[carboxylase] <=> AMP + Holo-[carboxylase] (R05145, EC 6.3.4.15). Catalysed by BirA family transcriptional regulator, biotin operon repressor / biotin---[acetyl-CoA-carboxylase] ligase: PRIO_4440.

The pathway described above: Biotin metabolism - Paenibacillus riograndensis
KEGG pathway pri00780
Class: Metabolism > Metabolism of cofactors and vitamins
